Organism: Terfezia boudieri ATCC MYA-4762. Proteins placed by automatic annotation (unreviewed entries).

Sub-pathway: 2-oxobutanoate from L-threonine
Step 1 of 1: threonine ammonia-lyase (EC 4.3.1.19). Genes: L211DRAFT_529324 (A0A3N4LBE2)
  L-threonine = 2-oxobutanoate + NH4(+) [RHEA:22108]

Sub-pathway: L-isoleucine from 2-oxobutanoate
Step 1 of 4: acetolactate synthase (EC 2.2.1.6). Genes: L211DRAFT_857507 (A0A3N4LQI3)
  2 pyruvate + H(+) = (2S)-2-acetolactate + CO2 [RHEA:25249]
Step 2 of 4: ketol-acid reductoisomerase (NADP(+)) (EC 1.1.1.86); ketol-acid reductoisomerase [NAD(P)(+)] (EC 1.1.1.383). Genes: L211DRAFT_778900 (A0A3N4LYE2)
  (2R)-2,3-dihydroxy-3-methylbutanoate + NADP(+) = (2S)-2-acetolactate + NADPH + H(+) [RHEA:22068]
  (2R,3R)-2,3-dihydroxy-3-methylpentanoate + NADP(+) = (S)-2-ethyl-2-hydroxy-3-oxobutanoate + NADPH + H(+) [RHEA:13493]
Step 3 of 4: dihydroxy-acid dehydratase (EC 4.2.1.9). Genes: L211DRAFT_827094 (A0A3N4LKK5)
  (2R)-2,3-dihydroxy-3-methylbutanoate = 3-methyl-2-oxobutanoate + H2O [RHEA:24809]
  (2R,3R)-2,3-dihydroxy-3-methylpentanoate = (S)-3-methyl-2-oxopentanoate + H2O [RHEA:27694]

Not placed at a step:
Other members. Genes: L211DRAFT_778113 (A0A3N4M3M2)

Pathway: L-isoleucine biosynthesis (amino-acid biosynthesis) in Terfezia boudieri ATCC MYA-4762.
